Organism: Holdemania filiformis. Proteins placed by automatic annotation (unreviewed entries).

Other members. Genes: efp (DWY25_00385, A0A412G673)

Pathway: polypeptide chain elongation (protein biosynthesis) in Holdemania filiformis.
